Organism: Glycine max
Source: MapMan bin assignment (PLAZA 5.0)

Genes assigned to this bin (6):
LOC100795287, LOC100807300, LOC100813820, LOC100814491, LOC100816612, LOC100818051

MapMan bin: Protein biosynthesis > translation elongation > eEF2 mRNA-translocation factor activity > regulatory eEF2 diphthamide-modification > diphthamide biosynthesis chaperone (DPH3)
Identifier: 17.5.2.2.3
Parent bin: Protein biosynthesis > translation elongation > eEF2 mRNA-translocation factor activity > regulatory eEF2 diphthamide-modification
